Valine, leucine and isoleucine biosynthesis in Psychrobacter glaciei
Subsystem of Psychrobacter_glaciei_A27_bc71_testmultiplegenomes (TheMEMOLab/SalmonMicrobialGenomeAtlas_SMGA), a genome-scale metabolic model of Psychrobacter glaciei. It holds 11 reactions and 11 genes.
The model file names no subsystems; reactions are grouped by the subsystem or pathway that their identifiers have in BiGG, VMH, KEGG or MetaCyc, so a group may be only a fragment of its pathway.

reaction | equation | compartment | EC | gene rule | PMID
R_rxn00735: 2R 3S 3 methylmalate NAD plus oxidoreductase | CO2 + NADH + 2-Oxobutanoate <=> NAD+ + D-erythro-3-Methylmalate | cytosol | 1.1.1.85 | Psychrobacter_glaciei_A27_bc71__testmultiplegenomes.RAST.CDS.2223 | -
R_rxn00904: L Valine pyruvate aminotransferase | Pyruvate + L-Valine <=> L-Alanine + 3-Methyl-2-oxobutanoate | cytosol | 2.6.1.66 | Psychrobacter_glaciei_A27_bc71__testmultiplegenomes.RAST.CDS.104 or Psychrobacter_glaciei_A27_bc71__testmultiplegenomes.RAST.CDS.105 | -
R_rxn00902: acetyl CoA 3 methyl 2 oxobutanoate C acetyltransferase thioester hydrolysing carboxymethyl forming | H2O + Acetyl-CoA + 3-Methyl-2-oxobutanoate => H+ + CoA + 3-Carboxy-3-hydroxy-4-methylpentanoate | cytosol | 2.3.3.13, 4.1.3.12 | Psychrobacter_glaciei_A27_bc71__testmultiplegenomes.RAST.CDS.1510 | -
R_rxn02789: 2 Isopropylmalate hydro lyase | 3-Carboxy-3-hydroxy-4-methylpentanoate <=> H2O + 2-Isopropylmaleate | cytosol | 4.2.1.33 | Psychrobacter_glaciei_A27_bc71__testmultiplegenomes.RAST.CDS.2225 or (Psychrobacter_glaciei_A27_bc71__testmultiplegenomes.RAST.CDS.2227 and Psychrobacter_glaciei_A27_bc71__testmultiplegenomes.RAST.CDS.2225) or Psychrobacter_glaciei_A27_bc71__testmultiplegenomes.RAST.CDS.2227 | -
R_rxn02811: 3 Isopropylmalate hydro lyase | 3-Carboxy-2-hydroxy-4-methylpentanoate <=> H2O + 2-Isopropylmaleate | cytosol | 4.2.1.33 | Psychrobacter_glaciei_A27_bc71__testmultiplegenomes.RAST.CDS.2225 or (Psychrobacter_glaciei_A27_bc71__testmultiplegenomes.RAST.CDS.2227 and Psychrobacter_glaciei_A27_bc71__testmultiplegenomes.RAST.CDS.2225) or Psychrobacter_glaciei_A27_bc71__testmultiplegenomes.RAST.CDS.2227 | -
R_rxn03062: 3 Isopropylmalate NAD plus oxidoreductase | NAD+ + 3-Carboxy-2-hydroxy-4-methylpentanoate <=> H+ + NADH + 3-Carboxy-4-methyl-2-oxopentanoate | cytosol | 1.1.1.85 | Psychrobacter_glaciei_A27_bc71__testmultiplegenomes.RAST.CDS.2223 | -
R_rxn01208: R01652 | H+ + 3-Carboxy-4-methyl-2-oxopentanoate => CO2 + 4-Methyl-2-oxopentanoate | cytosol | - | unknown gene | -
R_rxn03068: 2 3 Dihydroxy 3 methylbutanoate NADP plus oxidoreductase isomerizing | NADP+ + (R)-2,3-Dihydroxy-3-methylbutanoate <=> H+ + NADPH + 2-Oxo-3-hydroxyisovalerate | cytosol | 1.1.1.86 | Psychrobacter_glaciei_A27_bc71__testmultiplegenomes.RAST.CDS.894 | -
R_rxn03435: 2 3 Dihydroxy 3 methylpentanoate NADP plus oxidoreductase isomerizing | NADP+ + (R)-2,3-Dihydroxy-3-methylpentanoate <=> H+ + NADPH + (R)-3-Hydroxy-3-methyl-2-oxopentanoate | cytosol | 1.1.1.86 | Psychrobacter_glaciei_A27_bc71__testmultiplegenomes.RAST.CDS.894 | -
R_rxn03437: 2 3 Dihydroxy 3 methylpentanoate hydro lyase | (R)-2,3-Dihydroxy-3-methylpentanoate => H2O + (S)-3-Methyl-2-oxopentanoate | cytosol | 4.2.1.9 | Psychrobacter_glaciei_A27_bc71__testmultiplegenomes.RAST.CDS.1995 or Psychrobacter_glaciei_A27_bc71__testmultiplegenomes.RAST.CDS.1994 | -
R_rxn08043: pyruvate 2 oxobutanoate acetaldehydetransferase decarboxylating | H+ + Pyruvate + 2-Oxobutanoate => CO2 + (S)-2-Aceto-2-hydroxybutanoate | cytosol | 2.2.1.6 | Psychrobacter_glaciei_A27_bc71__testmultiplegenomes.RAST.CDS.892 or Psychrobacter_glaciei_A27_bc71__testmultiplegenomes.RAST.CDS.893 | -

Genes: Psychrobacter_glaciei_A27_bc71__testmultiplegenomes.RAST.CDS.2223, Psychrobacter_glaciei_A27_bc71__testmultiplegenomes.RAST.CDS.1510, Psychrobacter_glaciei_A27_bc71__testmultiplegenomes.RAST.CDS.104, Psychrobacter_glaciei_A27_bc71__testmultiplegenomes.RAST.CDS.105, Psychrobacter_glaciei_A27_bc71__testmultiplegenomes.RAST.CDS.2225, Psychrobacter_glaciei_A27_bc71__testmultiplegenomes.RAST.CDS.2227, Psychrobacter_glaciei_A27_bc71__testmultiplegenomes.RAST.CDS.894, Psychrobacter_glaciei_A27_bc71__testmultiplegenomes.RAST.CDS.1995, Psychrobacter_glaciei_A27_bc71__testmultiplegenomes.RAST.CDS.1994, Psychrobacter_glaciei_A27_bc71__testmultiplegenomes.RAST.CDS.892, Psychrobacter_glaciei_A27_bc71__testmultiplegenomes.RAST.CDS.893